Organism: Acanthopleuribacter pedis. Proteins placed by automatic annotation (unreviewed entries).

Sub-pathway: 2-hydroxy-3-oxobutyl phosphate from D-ribulose 5-phosphate
Step 1 of 1: 3,4-dihydroxy-2-butanone-4-phosphate synthase (EC 4.1.99.12); GTP cyclohydrolase II (EC 3.5.4.25). Genes: ribBA (J3U88_15085, A0A8J7U4T8)
  D-ribulose 5-phosphate = (2S)-2-hydroxy-3-oxobutyl phosphate + formate + H(+) [RHEA:18457]
  GTP + 4 H2O = 2,5-diamino-6-hydroxy-4-(5-phosphoribosylamino)-pyrimidine + formate + 2 phosphate + 3 H(+) [RHEA:23704]

Sub-pathway: 5-amino-6-(D-ribitylamino)uracil from GTP
Step 2 of 4: diaminohydroxyphosphoribosylaminopyrimidine deaminase (EC 3.5.4.26); 5-amino-6-(5-phosphoribosylamino)uracil reductase (EC 1.1.1.193). Genes: ribD (J3U88_17205, A0A8J7QH16), ribD (J3U88_30810, A0A8J7U8S7)
  2,5-diamino-6-hydroxy-4-(5-phosphoribosylamino)-pyrimidine + H2O + H(+) = 5-amino-6-(5-phospho-D-ribosylamino)uracil + NH4(+) [RHEA:21868]
  5-amino-6-(5-phospho-D-ribitylamino)uracil + NADP(+) = 5-amino-6-(5-phospho-D-ribosylamino)uracil + NADPH + H(+) [RHEA:17845]

Sub-pathway: riboflavin from 2-hydroxy-3-oxobutyl phosphate and 5-amino-6-(D-ribitylamino)uracil
Step 1 of 2: 6,7-dimethyl-8-ribityllumazine synthase (EC 2.5.1.78). Genes: ribH (J3U88_15055, A0A8J7Q3C7)
  (2S)-2-hydroxy-3-oxobutyl phosphate + 5-amino-6-(D-ribitylamino)uracil = 6,7-dimethyl-8-(1-D-ribityl)lumazine + phosphate + 2 H2O + H(+) [RHEA:26152]

Not placed at a step:
Other members. Genes: J3U88_19325 (A0A8J7U5N4)

Pathway: riboflavin biosynthesis (cofactor biosynthesis) in Acanthopleuribacter pedis.
